Organism: Ensifer oleiphilus. Proteins placed by automatic annotation (unreviewed entries).

Sub-pathway: protoheme from protoporphyrin-IX
Step 1 of 1: protoporphyrin ferrochelatase (EC 4.98.1.1); coproporphyrin ferrochelatase (EC 4.99.1.9). Genes: hemH (HT585_22135, A0A7Y6Q9I2)
  heme b + 2 H(+) = protoporphyrin IX + Fe(2+) [RHEA:22584]
  Fe-coproporphyrin III + 2 H(+) = coproporphyrin III + Fe(2+) [RHEA:49572]

Pathway: protoheme biosynthesis (porphyrin-containing compound metabolism) in Ensifer oleiphilus.
